PHAs Metabolism in Colwellia psychrerythraea 34H 34H BAA 681
Subsystem of EMBL GEMs Colwellia psychrerythraea 34H 34H BAA 681, a genome-scale metabolic model of Colwellia psychrerythraea 34H 34H BAA 681. It holds 24 reactions and 2 genes.
The model file names no subsystems; reactions are grouped by the subsystem or pathway that their identifiers have in BiGG, VMH, KEGG or MetaCyc, so a group may be only a fragment of its pathway.

- (R)-3-Hydroxydecanoyl-[acyl-carrier protein] + Coenzyme A <=> Acyl carrier protein + (R)-Hydroxydecanoyl-CoA in the cytosol. 3 Hydroxyacyl ACPCoA Transacylase, no gene assigned.
- (R)-3-Hydroxydodecanoyl-[acyl-carrier protein] + Coenzyme A <=> Acyl carrier protein + (R)-3-Hydroxydodecanoyl-CoA in the cytosol. 3 Hydroxyacyl ACPCoA Transacylase, no gene assigned.
- (R)-3-Hydroxytetradecanoyl-[acyl-carrier protein] + Coenzyme A <=> Acyl carrier protein + (R)-3-hydroxytetradecanoyl-coa in the cytosol. 3 Hydroxyacyl ACPCoA Transacylase, no gene assigned.
- (R)-3-Hydroxyhexanoyl-[acyl-carrier protein] + Coenzyme A <=> Acyl carrier protein + (R)-Hydroxyhexanoyl-CoA in the cytosol. 3 Hydroxyacyl ACPCoA Transacylase, no gene assigned.
- (R)-3-Hydroxyoctanoyl-[acyl-carrier protein] + Coenzyme A <=> Acyl carrier protein + (R)-Hydroxyoctanoyl-CoA in the cytosol. 3 Hydroxyacyl ACPCoA Transacylase, no gene assigned.
- (R)-Hydroxyoctanoyl-CoA + Medium-chain length Polyhydroxyalkanoate growing. => Coenzyme A + C8:0-Medium-chain length Polyhydroxyalkanoate. in the cytosol. PHAPC80, encoded by WP_011044824.1.
- Coenzyme A + C8:0-Medium-chain length Polyhydroxyalkanoate. => (R)-Hydroxyoctanoyl-CoA + Medium-chain length Polyhydroxyalkanoate growing. in the cytosol. DPHAPC80, no gene assigned.
- 3-Oxooctanoyl-CoA + H+ + Nicotinamide adenine dinucleotide phosphate - reduced <=> Nicotinamide adenine dinucleotide phosphate + (R)-Hydroxyoctanoyl-CoA in the cytosol. 3R  3 Hydroxyacyl CoANADP oxidoreductase (EC 1.1.1.36), encoded by WP_011043111.1.
- (R)-Hydroxydecanoyl-CoA + Medium-chain length Polyhydroxyalkanoate growing. => Coenzyme A + C10:0-Medium-chain length Polyhydroxyalkanoate. in the cytosol. PHAPC100, encoded by WP_011044824.1.
- Coenzyme A + C10:0-Medium-chain length Polyhydroxyalkanoate. => (R)-Hydroxydecanoyl-CoA + Medium-chain length Polyhydroxyalkanoate growing. in the cytosol. DPHAPC100, no gene assigned.
- 3-Oxodecanoyl-CoA + H+ + Nicotinamide adenine dinucleotide phosphate - reduced <=> Nicotinamide adenine dinucleotide phosphate + (R)-Hydroxydecanoyl-CoA in the cytosol. 3R  3 Hydroxyacyl CoANADP oxidoreductase (EC 1.1.1.36), encoded by WP_011043111.1.
- (R)-3-Hydroxydodecanoyl-CoA + Medium-chain length Polyhydroxyalkanoate growing. => Coenzyme A + C12:0-Medium-chain length Polyhydroxyalkanoate. in the cytosol. PHAPC120, encoded by WP_011044824.1.
- Coenzyme A + C12:0-Medium-chain length Polyhydroxyalkanoate. => (R)-3-Hydroxydodecanoyl-CoA + Medium-chain length Polyhydroxyalkanoate growing. in the cytosol. DPHAPC120, no gene assigned.
- 3-Oxododecanoyl-CoA + H+ + Nicotinamide adenine dinucleotide phosphate - reduced <=> Nicotinamide adenine dinucleotide phosphate + (R)-3-Hydroxydodecanoyl-CoA in the cytosol. R  Hydroxyacyl CoANADP oxidoreductase, encoded by WP_011043111.1.
- (R)-Hydroxydodecanoyl-5-en-CoA + Medium-chain length Polyhydroxyalkanoate growing. => Coenzyme A + C12:1-Medium-chain length Polyhydroxyalkanoate. in the cytosol. PHAPC121, encoded by WP_011044824.1.
- Coenzyme A + C12:1-Medium-chain length Polyhydroxyalkanoate. => (R)-Hydroxydodecanoyl-5-en-CoA + Medium-chain length Polyhydroxyalkanoate growing. in the cytosol. DPHAPC121, no gene assigned.
- (R)-3-hydroxytetradecanoyl-coa + Medium-chain length Polyhydroxyalkanoate growing. => Coenzyme A + C14:0-Medium-chain length Polyhydroxyalkanoate. in the cytosol. PHAPC140, encoded by WP_011044824.1.
- Coenzyme A + C14:0-Medium-chain length Polyhydroxyalkanoate. => (R)-3-hydroxytetradecanoyl-coa + Medium-chain length Polyhydroxyalkanoate growing. in the cytosol. DPHAPC140, no gene assigned.
- 3-Oxotetradecanoyl-CoA + H+ + Nicotinamide adenine dinucleotide phosphate - reduced <=> Nicotinamide adenine dinucleotide phosphate + (R)-3-hydroxytetradecanoyl-coa in the cytosol. 3R  3 Hydroxyacyl CoANADP oxidoreductase (EC 1.1.1.36), encoded by WP_011043111.1.
- (R)-3-hydroxy-cis-myristol-7-eoyl-CoA + Medium-chain length Polyhydroxyalkanoate growing. => Coenzyme A + C14:1-Medium-chain length Polyhydroxyalkanoate. in the cytosol. PHAPC141, encoded by WP_011044824.1.
- Coenzyme A + C14:1-Medium-chain length Polyhydroxyalkanoate. => (R)-3-hydroxy-cis-myristol-7-eoyl-CoA + Medium-chain length Polyhydroxyalkanoate growing. in the cytosol. DPHAPC141, no gene assigned.
- (R)-Hydroxyhexanoyl-CoA + Medium-chain length Polyhydroxyalkanoate growing. => Coenzyme A + C6:0-Medium-chain length Polyhydroxyalkanoate in the cytosol. PHAPC60, encoded by WP_011044824.1.
- Coenzyme A + C6:0-Medium-chain length Polyhydroxyalkanoate => (R)-Hydroxyhexanoyl-CoA + Medium-chain length Polyhydroxyalkanoate growing. in the cytosol. DPHAPC60, no gene assigned.
- 3-Oxohexanoyl-CoA + H+ + Nicotinamide adenine dinucleotide phosphate - reduced <=> Nicotinamide adenine dinucleotide phosphate + (R)-Hydroxyhexanoyl-CoA in the cytosol. 3R  3 Hydroxyacyl CoANADP oxidoreductase (EC 1.1.1.36), encoded by WP_011043111.1.